One subsystem of EMBL GEMs Erythrobacter atlanticus s21 N3, a genome-scale metabolic model of Erythrobacter atlanticus s21 N3: 5 reactions and 4 genes.
The model file names no subsystems; reactions are grouped by the subsystem or pathway that their identifiers have in BiGG, VMH, KEGG or MetaCyc, so a group may be only a fragment of its pathway.

- ATP + CoA + Hexadecanoate (n-C16:0) → AMP + Palmitoyl-CoA (n-C16:0CoA) + Diphosphate in the cytosol. Fatty acid  CoA ligase  hexadecanoate (EC 6.2.1.3), encoded by WP_048884562.1 or WP_048886421.1 or WP_048886584.1 or WP_082863764.1.
- ATP + CoA + Hexadecenoate (n-C16:1) → AMP + Hexadecenoyl-CoA (n-C16:1CoA) + Diphosphate in the cytosol. Fatty acid  CoA ligase  hexadecenoate, encoded by WP_048886421.1 or WP_048886584.1 or WP_082863764.1.
- ATP + CoA + Octadecanoate (n-C18:0) → AMP + Diphosphate + Stearoyl-CoA (n-C18:0CoA) in the cytosol. Fatty acid  CoA ligase  octadecanoate (EC 6.2.1.3), encoded by WP_048886421.1.
- ATP + CoA + Octadecenoate (n-C18:1) → AMP + Octadecenoyl-CoA (n-C18:1CoA) + Diphosphate in the cytosol. Fatty acid  CoA ligase  octadecenoate, encoded by WP_048886421.1 or WP_048886584.1 or WP_082863764.1.
- ATP + CoA + Octanoate (n-C8:0) → AMP + Octanoyl-CoA (n-C8:0CoA) + Diphosphate in the cytosol. Fatty-acid--CoA ligase (octanoate) (EC 6.2.1.3), encoded by WP_048886421.1.

Genes: WP_048884562.1, WP_048886421.1, WP_048886584.1, WP_082863764.1

Subsystem: Fatty acid activation